# Two-component system - Shewanella dokdonensis
KEGG pathway sdk02020
Organism: Shewanella dokdonensis (Prokaryotes > Bacteria > other Gammaproteobacteria > Shewanella)
The steps and any description are KEGG's general ones. This genome's genes are matched to them by orthology.
Class: Environmental Information Processing > Signal transduction

Interactions and regulation (reference wiring, genes placed by orthology):
- Key: -> activation, -| inhibition, => induced expression, =| repressed expression, --- binding, -+- dissociation, ..> indirect effect, -/- lost interaction, ... state change.
- phoB => phoA group (phoA, KHX94_12620 [ALP], KHX94_12625 [ALP], KHX94_13245 [ALP])
- Nitrate/Nitrite is linked to narQ (relation type not given)
- narQ -> KHX94_04880 [narP] (phosphorylation)
- KHX94_04880 [narP] => fdnG
- Magnesium cation is linked to KHX94_14890 [phoQ] (relation type not given)
- KHX94_14890 [phoQ] -> KHX94_14895 [phoP] (phosphorylation)
- Polymyxin B is linked to KHX94_14890 [phoQ] (relation type not given)
- Potassium cation is linked to envZ (relation type not given)
- envZ -> ompR (phosphorylation)
- rstB -> rstA (phosphorylation)
- D-Glucose is linked to KHX94_03665 [rcsF] (relation type not given)
- csrA => barA
- KHX94_04380 [glnB] -> glnL
- glnL -> glnG (phosphorylation)
- glnG => glnA/KHX94_02630 [glnA]
- Nitrogen is linked to glnL (relation type not given)
- the complex of KHX94_02985 [cheA]/KHX94_06685 [cheA] + KHX94_15915 [aer] group (KHX94_15915 [aer], KHX94_18125 [aer], KHX94_19195 [aer], KHX94_01570 [mcp], KHX94_02230 [mcp], KHX94_03450 [mcp], KHX94_03775 [mcp], KHX94_03795 [mcp], KHX94_04745 [mcp], KHX94_05570 [mcp], KHX94_06705 [mcp], KHX94_06710 [mcp], KHX94_08220 [mcp], KHX94_09985 [mcp], KHX94_11290 [mcp], KHX94_11520 [mcp], KHX94_14055 [mcp], KHX94_14465 [mcp], KHX94_15925 [mcp], KHX94_15970 [mcp], KHX94_16885 [mcp], KHX94_16890 [mcp]) + KHX94_02960 [cheW]/KHX94_02965 [cheW]/KHX94_06670 [cheW] -> cheY; KHX94_02980 [cheB]/KHX94_06645 [cheB]; KHX94_00430 [cheV]/KHX94_02205 [cheV]/KHX94_03195 [cheV] (phosphorylation)
- KHX94_02980 [cheB]/KHX94_06645 [cheB] -| KHX94_15915 [aer] group (demethylation)
- KHX94_03190 [cheR] -> KHX94_15915 [aer] group (methylation)
- Tetrathionate is linked to KHX94_12020 [ttrS] (relation type not given)
- KHX94_03100 [flrA] => KHX94_03095 [flrB]
- KHX94_03095 [flrB] -> KHX94_03090 [flrC]/KHX94_16170 [flrC] (phosphorylation)
- Pyruvate -> KHX94_02130 [btsS]
- KHX94_02130 [btsS] -> btsR (phosphorylation)
- KHX94_06870 [pyrR] => oxlT
- KHX94_01485 [regB] -> KHX94_01480 [regA] (phosphorylation)
- KHX94_01480 [regA] => nifA; petA; KHX94_12510 [CYC1]; KHX94_16430 [cydA]; cydB; cydX
- flgM -| KHX94_16105 [fliA]

Genes:
- phoB (KHX94_15685): phosphate regulon transcriptional regulator PhoB [K07657]
- KHX94_12620: alkaline phosphatase [K01077; EC 3.1.3.1]
- KHX94_12625: alkaline phosphatase [K01077; EC 3.1.3.1]
- KHX94_13245: alkaline phosphatase [K01077; EC 3.1.3.1]
- phoA (KHX94_13680): alkaline phosphatase [K01077; EC 3.1.3.1]
- KHX94_13120: alkaline phosphatase D family protein [K01113; EC 3.1.3.1]
- pstS (KHX94_00560): phosphate ABC transporter substrate-binding protein PstS [K02040]
- KHX94_15695: phosphate ABC transporter substrate-binding protein PstS family protein [K02040]
- KHX94_14890: GHKL domain-containing protein [K07637; EC 2.7.13.3]
- KHX94_14895: response regulator transcription factor [K07660]
- envZ (KHX94_08440): two-component system sensor histidine kinase EnvZ [K07638; EC 2.7.13.3]
- ompR (KHX94_08445): two-component system response regulator OmpR [K07659]
- KHX94_09970: response regulator [K07662]
- rstB (KHX94_06890): two-component system sensor histidine kinase RstB [K07639; EC 2.7.13.3]
- rstA (KHX94_06885): two-component system response regulator RstA [K07661]
- KHX94_06725: response regulator [K07664]
- KHX94_05880: efflux RND transporter periplasmic adaptor subunit [K07798]
- KHX94_08930: efflux RND transporter periplasmic adaptor subunit [K07798]
- KHX94_03125: flagellin FliC [K02406]
- KHX94_16070: Lateral flagellin [K02406]
- KHX94_16105: FliA/WhiG family RNA polymerase sigma factor [K02405]
- pomA (KHX94_15565): flagellar motor protein PomA [K02556]
- motA (KHX94_16110): flagellar motor stator protein MotA [K02556]
- arcA (KHX94_13295): two-component system response regulator ArcA [K07773]
- dnaA (KHX94_08635): chromosomal replication initiator protein DnaA [K02313]
- KHX94_06835: FepA family TonB-dependent siderophore receptor [K19611]
- KHX94_14195: NAD-dependent malic enzyme [K00027; EC 1.1.1.38]
- KHX94_09270: ATP-binding cassette domain-containing protein [K09697; EC 7.2.2.4]
- KHX94_09265: ABC transporter permease [K09696]
- KHX94_02130: sensor histidine kinase [K27882; EC 2.7.13.3]
- btsR (KHX94_02135): two-component system response regulator BtsR [K27883]
- KHX94_06870: response regulator transcription factor [K27885]
- oxlT (KHX94_12905): oxalate/formate MFS antiporter [K08177]
- narQ (KHX94_04875): nitrate/nitrite two-component system sensor histidine kinase NarQ [K07674; EC 2.7.13.3]
- KHX94_04880: response regulator [K07685]
- fdnG (KHX94_11780): formate dehydrogenase-N subunit alpha [K08348; EC 1.17.5.3]
- frdA (KHX94_13170): fumarate reductase (quinol) flavoprotein subunit [K00244; EC 1.3.5.1]
- KHX94_13175: succinate dehydrogenase/fumarate reductase iron-sulfur subunit [K00245; EC 1.3.5.1]
- frdC (KHX94_13180): fumarate reductase subunit FrdC [K00246]
- frdD (KHX94_13185): fumarate reductase subunit FrdD [K00247]
- KHX94_03665: hypothetical protein [K06080]
- barA (KHX94_15715): two-component sensor histidine kinase BarA [K07678; EC 2.7.13.3]
- csrA (KHX94_15810): carbon storage regulator CsrA [K03563]
- KHX94_04380: P-II family nitrogen regulator [K04751]
- glnL (KHX94_09995): nitrogen regulation protein NR(II) [K07708; EC 2.7.13.3]
- glnG (KHX94_09990): nitrogen regulation protein NR(I) [K07712]
- KHX94_02630: hypothetical protein [K01915; EC 6.3.1.2]
- glnA (KHX94_10020): glutamate--ammonia ligase [K01915; EC 6.3.1.2]
- nifA (KHX94_05795): nif-specific transcriptional activator NifA [K02584]
- KHX94_07295: pilin [K02650]
- cybH (KHX94_17955): Ni/Fe-hydrogenase, b-type cytochrome subunit [K03620]
- KHX94_03190: protein-glutamate O-methyltransferase CheR [K00575; EC 2.1.1.80]
- KHX94_01570: methyl-accepting chemotaxis protein [K03406]
- KHX94_02230: methyl-accepting chemotaxis protein [K03406]
- KHX94_03450: methyl-accepting chemotaxis protein [K03406]
- KHX94_03775: methyl-accepting chemotaxis protein [K03406]
- KHX94_03795: methyl-accepting chemotaxis protein [K03406]
- KHX94_04745: methyl-accepting chemotaxis protein [K03406]
- KHX94_05570: methyl-accepting chemotaxis protein [K03406]
- KHX94_06705: hypothetical protein [K03406]
- KHX94_06710: methyl-accepting chemotaxis protein [K03406]
- KHX94_08220: methyl-accepting chemotaxis protein [K03406]
- KHX94_09985: methyl-accepting chemotaxis protein [K03406]
- KHX94_11290: HAMP domain-containing protein [K03406]
- KHX94_11520: methyl-accepting chemotaxis protein [K03406]
- KHX94_14055: methyl-accepting chemotaxis protein [K03406]
- KHX94_14465: PAS domain S-box protein [K03406]
- KHX94_15925: methyl-accepting chemotaxis protein [K03406]
- KHX94_15970: methyl-accepting chemotaxis protein [K03406]
- KHX94_16885: HAMP domain-containing protein [K03406]
- KHX94_16890: methyl-accepting chemotaxis protein [K03406]
- KHX94_15915: methyl-accepting chemotaxis protein [K03776]
- KHX94_18125: methyl-accepting chemotaxis protein [K03776]
- KHX94_19195: methyl-accepting chemotaxis protein [K03776]
- KHX94_02960: chemotaxis protein CheW [K03408]
- KHX94_02965: chemotaxis protein CheW [K03408]
- KHX94_06670: purine-binding chemotaxis protein CheW [K03408]
- KHX94_02985: chemotaxis protein CheA [K03407; EC 2.7.13.3]
- KHX94_06685: chemotaxis protein CheA [K03407; EC 2.7.13.3]
- cheY (KHX94_02995): chemotaxis response regulator CheY [K03413]
- KHX94_02980: chemotaxis response regulator protein-glutamate methylesterase [K03412; EC 3.1.1.61, 3.5.1.44]
- KHX94_06645: chemotaxis response regulator protein-glutamate methylesterase [K03412; EC 3.1.1.61, 3.5.1.44]
- KHX94_00430: chemotaxis protein CheV [K03415]
- KHX94_02205: chemotaxis protein CheV [K03415]
- KHX94_03195: chemotaxis protein CheV [K03415]
- KHX94_02280: TRAP transporter substrate-binding protein [K11688]
- KHX94_02285: TRAP transporter small permease [K11689]
- KHX94_12020: PhnD/SsuA/transferrin family substrate-binding protein [K13040; EC 2.7.13.3]
- ttrA (KHX94_12005): tetrathionate reductase subunit TtrA [K08357]
- KHX94_12015: 4Fe-4S dicluster domain-containing protein [K08358]
- KHX94_03100: sigma-54-dependent Fis family transcriptional regulator [K10941]
- KHX94_03095: HAMP domain-containing histidine kinase [K10942; EC 2.7.13.3]
- KHX94_03090: sigma-54-dependent Fis family transcriptional regulator [K10943]
- KHX94_16170: sigma-54-dependent Fis family transcriptional regulator [K10943]
- crp (KHX94_13045): cAMP-activated global transcriptional regulator CRP [K10914]
- KHX94_01485: HAMP domain-containing histidine kinase [K15011; EC 2.7.13.3]
- KHX94_01480: response regulator [K15012]
- petA (KHX94_12500): ubiquinol-cytochrome c reductase iron-sulfur subunit [K00411; EC 7.1.1.8]
- KHX94_12510: cytochrome c1 [K00413]
- KHX94_16430: cytochrome ubiquinol oxidase subunit I [K00425; EC 7.1.1.7]
- cydB (KHX94_16435): cytochrome d ubiquinol oxidase subunit II [K00426; EC 7.1.1.7]
- cydX (KHX94_16440): cytochrome bd-I oxidase subunit CydX [K00424; EC 7.1.1.7]
- KHX94_11215: TolC family protein [K12340]
- tolC (KHX94_12360): outer membrane channel protein TolC [K12340]
- flgM (KHX94_03205): flagellar biosynthesis anti-sigma factor FlgM [K02398]
- flgM (KHX94_15995): flagellar biosynthesis anti-sigma factor FlgM [K02398]
